Organism: Lactovum miscens. Proteins placed by automatic annotation (unreviewed entries).

Member: fructose-bisphosphatase (EC 3.1.3.11). Genes: fbp (HNQ37_000272, A0A841C731)
  beta-D-fructose 1,6-bisphosphate + H2O = beta-D-fructose 6-phosphate + phosphate [RHEA:11064]
Member: pyruvate, water dikinase (EC 2.7.9.2). Genes: HNQ37_000343 (A0A841C7A5)
  pyruvate + ATP + H2O = phosphoenolpyruvate + AMP + phosphate + 2 H(+) [RHEA:11364]
Member: glucose-6-phosphate isomerase (EC 5.3.1.9). Genes: pgi (HNQ37_001670, A0A841C8X5)
  alpha-D-glucose 6-phosphate = beta-D-fructose 6-phosphate [RHEA:11816]
Member: triose-phosphate isomerase (EC 5.3.1.1). Genes: tpiA (HNQ37_000422, A0A841C8J7)
  D-glyceraldehyde 3-phosphate = dihydroxyacetone phosphate [RHEA:18585]
Member: L-serine ammonia-lyase (EC 4.3.1.17). Genes: HNQ37_000311 (A0A841C7B4)
  L-serine = pyruvate + NH4(+) [RHEA:19169]

Pathway: gluconeogenesis (carbohydrate biosynthesis) in Lactovum miscens.
